Organism: Digitaria exilis
Source: MapMan bin assignment (PLAZA 5.0)

Genes assigned to this bin (4):
Dexi3A01G0035580, Dexi3B01G0037460, Dexi7A01G0007500, Dexi7B01G0008450

MapMan bin: Protein biosynthesis > organelle machinery > mitochondrial ribosome > large ribosomal subunit proteome > component mtRPL14
Identifier: 17.7.1.1.13
Parent bin: Protein biosynthesis > organelle machinery > mitochondrial ribosome > large ribosomal subunit proteome
